Pathway: RIG-I-like receptor signaling pathway - Cuculus canorus (common cuckoo)
KEGG pathway cuca04622
Organism: Cuculus canorus (common cuckoo) (Eukaryotes > Animals > Birds > other Neoaves)
The steps and any description are KEGG's general ones. This genome's genes are matched to them by orthology.
Only part of this genome's gene assignments is listed here.
Class: Organismal Systems > Immune system

## Interactions and regulation (reference wiring, genes placed by orthology)
* Key: -> activation, -| inhibition, => induced expression, =| repressed expression, --- binding, -+- dissociation, ..> indirect effect, -/- lost interaction, ... state change.
* 104061995 [TRIM25] -> RIGI (ubiquitination)
* RIGI -> 104064525 [MAVS]
* 104064525 [MAVS] --- TRAF3; TRADD; TRAF2; TRAF6
* TRADD --- TRAF3; TANK; the complex of FADD + RIPK1
* TRAF3 --- TANK
* TRAF2 -> MAP3K7
* MAP3K7 -> NFKB1; MAPK12 group (MAPK12, MAPK11, MAPK13, MAPK14) (indirect effect)
* NFKB1 => 104063167 [IFNA]; 128850512 [IFNB]; 104067474 [IL8]/104067483 [IL8]/128852008 [IL8]; IL12B/128852163 [IL12B]
* TRAF6 -> MAP3K1
* MAP3K1 -> NFKB1; MAPK10/MAPK9/MAPK8; MAPK12 group (indirect effect)
* CYLD/104063946 [CYLD] -| RIGI
* the complex of ATG5 + ATG12 --- RIGI; 104064525 [MAVS]
* STING1 --- 104064525 [MAVS]
* SIKE1 -| IKBKE
* DDX3X --- TBK1
* ADAR -| RNA
* DHX58 -| RIGI
* DHX58 -> IFIH1
* IFIH1 -> 104064525 [MAVS]
* TKFC -| IFIH1
* ZNFX1 -> 104064525 [MAVS]
* NLRX1 -| 104064525 [MAVS]
* OTUD5 -| TRAF3
* the complex of IKBKE + TBK1 -> IRF7 (phosphorylation)
* IRF7 => 104063167 [IFNA]; 128850512 [IFNB]
* FADD -> the complex of 104058292 [CASP8]/104058293 [CASP8] + CASP10
* the complex of 104058292 [CASP8]/104058293 [CASP8] + CASP10 -> the complex of CHUK + IKBKB (indirect effect)
* IKBKB phosphorylates NFKBIA
* NFKBIA -+- NFKB1

## Genes
* TKFC (104064456): triokinase/FMN cyclase [K00863; EC 2.7.1.28, 2.7.1.29, 4.6.1.15]
* FADD (104062504): FAS-associated death domain protein [K02373]
* NFKB1 (104068729): nuclear factor NF-kappa-B p105 subunit isoform X1 [K02580]
* RIPK1 (104066820): receptor-interacting serine/threonine-protein kinase 1 isoform X1 [K02861; EC 2.7.11.1]
* TRADD (104055934): tumor necrosis factor receptor type 1-associated DEATH domain protein [K03171]
* TRAF2 (104059100): TNF receptor-associated factor 2 isoform X1 [K03173; EC 2.3.2.27]
* TRAF3 (104057729): TNF receptor-associated factor 3 [K03174]
* TRAF6 (104056322): TNF receptor-associated factor 6 [K03175; EC 2.3.2.27]
* 104058292: caspase-8 [K04398; EC 3.4.22.61]
* 104058293: caspase-8-like isoform X1 [K04398; EC 3.4.22.61]
* CASP10 (104058322): caspase-10 isoform X1 [K04400; EC 3.4.22.63]
* MAP3K1 (104054786): mitogen-activated protein kinase kinase kinase 1 isoform X1 [K04416; EC 2.7.11.25]
* MAP3K7 (104068232): mitogen-activated protein kinase kinase kinase 7 isoform X1 [K04427; EC 2.7.11.25]
* MAPK10 (104058532): mitogen-activated protein kinase 10 isoform X2 [K04440; EC 2.7.11.24]
* MAPK9 (104059310): mitogen-activated protein kinase 9 isoform X1 [K04440; EC 2.7.11.24]
* MAPK8 (104067885): mitogen-activated protein kinase 8 isoform X1 [K04440; EC 2.7.11.24]
* MAPK12 (104055295): mitogen-activated protein kinase 12 isoform X1 [K04441; EC 2.7.11.24]
* MAPK11 (104055296): mitogen-activated protein kinase 11 isoform X1 [K04441; EC 2.7.11.24]
* MAPK13 (104065107): mitogen-activated protein kinase 13 isoform X2 [K04441; EC 2.7.11.24]
* MAPK14 (104065110): mitogen-activated protein kinase 14 isoform X1 [K04441; EC 2.7.11.24]
* CHUK (104060058): inhibitor of nuclear factor kappa-B kinase subunit alpha [K04467; EC 2.7.11.10]
* NFKBIA (104061683): NF-kappa-B inhibitor alpha [K04734]
* TBK1 (104055187): serine/threonine-protein kinase TBK1 [K05410; EC 2.7.11.10]
* 104063167: interferon alpha [K05414]
* 128850512: interferon beta [K05415]
* IL12B (104062908): interleukin-12 subunit beta isoform X2 [K05425]
* 128852163: interleukin 12B [K05425]
* IKBKB (104068591): inhibitor of nuclear factor kappa-B kinase subunit beta [K07209; EC 2.7.11.10]
* IKBKE (104061863): inhibitor of nuclear factor kappa-B kinase subunit epsilon [K07211; EC 2.7.11.10]
* ATG12 (104061051): ubiquitin-like protein ATG12 [K08336]
* ATG5 (104062767): autophagy-related protein 5 [K08339]
* 104063946: ubiquitin carboxyl-terminal hydrolase CYLD [K08601; EC 3.4.19.12]
* CYLD (104068346): ubiquitin carboxyl-terminal hydrolase CYLD isoform X1 [K08601; EC 3.4.19.12]
* IRF7 (104068984): interferon regulatory factor 7 [K09447]
* PIN1 (104063336): peptidyl-prolyl cis-trans isomerase NIMA-interacting 1 [K09578; EC 5.2.1.8]
* 104067474: interleukin 8 [K10030]
* 104067483: interleukin 8 [K10030]
* 128852008: interleukin 8 [K10030]
* 104061995: E3 ubiquitin/ISG15 ligase TRIM25 isoform X2 [K10652; EC 2.3.2.27]
* DDX3X (104057480): ATP-dependent RNA helicase DDX3X [K11594; EC 5.6.2.7]
* RIGI (104059512): LOW QUALITY PROTEIN: antiviral innate immune response receptor RIG-I [K12646; EC 5.6.2.6]
* IFIH1 (104054524): interferon-induced helicase C domain-containing protein 1 [K12647; EC 5.6.2.6]
* 104064525: mitochondrial antiviral-signaling protein [K12648]
* DHX58 (104054483): ATP-dependent RNA helicase DHX58 isoform X1 [K12649; EC 5.6.2.6]
* TANK (104054519): TRAF family member-associated NF-kappa-B activator [K12650]
* AZI2 (104067614): 5-azacytidine-induced protein 2 [K12651]
* TBKBP1 (104055557): TANK-binding kinase 1-binding protein [K12652]
* NLRX1 (104067183): NLR family member X1 [K12653]
* STING1 (104054847): stimulator of interferon genes protein [K12654]
* OTUD5 (104059715): OTU domain-containing protein 5 isoform X1 [K12655; EC 3.4.19.12]
* SIKE1 (104067101): suppressor of IKK-epsilon [K12656]
* ADAR (104058107): double-stranded RNA-specific adenosine deaminase isoform X1 [K12968; EC 3.5.4.37]
* ZNFX1 (104057069): NFX1-type zinc finger-containing protein 1 [K27391]
